AMP biosynthesis via de novo pathway in Acinetobacter gerneri DSM 14967 = CIP 107464 = MTCC 9824

Class: Purine metabolism. Proteins placed by automatic annotation (unreviewed entries).

Sub-pathway: AMP from IMP
Step 1 of 2: adenylosuccinate synthase (EC 6.3.4.4). Genes: purA (F960_03169, N8Y7C6)
  IMP + L-aspartate + GTP = N(6)-(1,2-dicarboxyethyl)-AMP + GDP + phosphate + 2 H(+) [RHEA:15753]
Step 2 of 2: adenylosuccinate lyase (EC 4.3.2.2). Genes: F960_01702 (N8YB66)
  (2S)-2-[5-amino-1-(5-phospho-beta-D-ribosyl)imidazole-4-carboxamido]succinate = 5-amino-1-(5-phospho-beta-D-ribosyl)imidazole-4-carboxamide + fumarate [RHEA:23920]
  N(6)-(1,2-dicarboxyethyl)-AMP = fumarate + AMP [RHEA:16853]
